Organism: Shewanella bicestrii. Proteins placed by automatic annotation (unreviewed entries).

Sub-pathway: dUMP from dCTP (dUTP route)
Step 1 of 2: dCTP deaminase (EC 3.5.4.13). Genes: dcd (CF168_11905, A0A220UNK6)
  dCTP + H2O + H(+) = dUTP + NH4(+) [RHEA:22680]
Step 2 of 2: dUTP diphosphatase (EC 3.6.1.23). Genes: dut (CF168_01865, A0A220UIG3)
  dUTP + H2O = dUMP + diphosphate + H(+) [RHEA:10248]

Pathway: dUMP biosynthesis (pyrimidine metabolism) in Shewanella bicestrii.
